One subsystem of 1336250.3 (emmamglass/ProbioticsAndWomensHealth), a genome-scale metabolic model of Hallella seregens ATCC 51272: 6 reactions and 2 genes.
The model file names no subsystems; reactions are grouped by the subsystem or pathway that their identifiers have in BiGG, VMH, KEGG or MetaCyc, so a group may be only a fragment of its pathway.
Identifiers like fmg:HYN48_01260 are KEGG genes, often of other species, which seem to stand in for this genome's matching genes.

1. Chloroacetic acid halidohydrolase, EC 3.8.1.2, 3.8.1.3
   Chloroacetic acid + H2O ⇌ Cl- + Glycolate + H+  (cytosol)
   Genes: fmg:HYN48_01260

2. 4-carboxymethylenebut-2-en-4-olide lactonohydrolase, EC 3.1.1.45
   trans-4-Carboxymethylenebut-2-en-4-olide + H2O ⇌ Maleylacetate + H+  (cytosol)
   Genes: thc:TCCBUS3UF1_17280

3. 4-Carboxymethylenebut-2-en-4-olide lactonohydrolase, EC 3.1.1.45
   4-Carboxymethylenebut-2-en-4-olide + H2O ⇌ H+ + Maleylacetate  (cytosol)
   Genes: thc:TCCBUS3UF1_17280

4. 4-carboxymethylenebut-2-en-4-olide lactonohydrolase, EC 3.1.1.45
   2,5-Dichloro-carboxymethylenebut-2-en-4-olide + H2O → 2,5-Dichloro-4-oxohex-2-enedioate + H+  (cytosol)
   Genes: thc:TCCBUS3UF1_17280

5. 2,3,5-trichlorodienelactone lactonohydrolase, EC 3.1.1.45
   2,3,5-Trichlorodienelactone + H2O → 2,3,5-Trichloromaleylacetate + H+  (cytosol)
   Genes: thc:TCCBUS3UF1_17280

6. Protoanemonin lactonohydrolase, EC 3.1.1.45
   Protoanemonin + H2O ⇌ cis-Acetylacrylate + H+  (cytosol)
   Genes: thc:TCCBUS3UF1_17280

Genes: fmg:HYN48_01260, thc:TCCBUS3UF1_17280

Subsystem: Chlorocyclohexane and chlorobenzene degradation